One subsystem of EMBL GEMs Mycoplasma iners ATCC 19705, a genome-scale metabolic model of Mycoplasma iners ATCC 19705: 37 reactions and 7 genes.
The model file names no subsystems; reactions are grouped by the subsystem or pathway that their identifiers have in BiGG, VMH, KEGG or MetaCyc, so a group may be only a fragment of its pathway.

1. 3  CMP transport in via proton symport
   3'-cmp [extracellular space] + H+ [extracellular space] <=> H+ [cytosol] + 3'-cmp [cytosol]

2. N-Acetyl-D-glucosamine transport via PEP:Pyr PTS
   Phosphoenolpyruvate [cytosol] + N-Acetyl-D-glucosamine [extracellular space] => N-Acetyl-D-glucosamine 6-phosphate [cytosol] + Pyruvate [cytosol]

3. AMP transport inout via proton symport
   AMP [extracellular space] + H+ [extracellular space] <=> AMP [cytosol] + H+ [cytosol]

4. Calcium efflux  via ABC system, EC 3.6.3, 3.6.3.8
   ATP [cytosol] + Calcium [cytosol] + H2O [cytosol] => ADP [cytosol] + H+ [cytosol] + Phosphate [cytosol] + Calcium [extracellular space]
   Genes: WP_029512840.1

5. Calcium transport inout via proton antiporter
   Calcium [cytosol] + H+ [extracellular space] <=> H+ [cytosol] + Calcium [extracellular space]

6. Chloride transport via proton antiport (2:1) (periplasm)
   H+ [cytosol] + 2 Chloride [extracellular space] <=> 2 Chloride [cytosol] + H+ [extracellular space]

7. COAt
   CoA [extracellular space] <=> CoA [cytosol]

8. Copper transport via ABC system, EC 3.6.3.4
   ATP [cytosol] + H2O [cytosol] + Cu2+ [extracellular space] => ADP [cytosol] + Cu2+ [cytosol] + H+ [cytosol] + Phosphate [cytosol]

9. D-alanine transport via proton symport
   D-Alanine [extracellular space] + H+ [extracellular space] <=> D-Alanine [cytosol] + H+ [cytosol]

10. Dodecanoate transport via proton symport
   Dodecanoate (n-C12:0) [periplasm] + H+ [periplasm] => Dodecanoate (n-C12:0) [cytosol] + H+ [cytosol]

11. Dipeptide transport via ABC system  cgly
   ATP [cytosol] + H2O [cytosol] + Cys-Gly [extracellular space] => ADP [cytosol] + Cys-Gly [cytosol] + H+ [cytosol] + Phosphate [cytosol]

12. DTMP transport inout via proton symport
   DTMP [extracellular space] + H+ [extracellular space] <=> DTMP [cytosol] + H+ [cytosol]

13. Iron (II) transport via ABC system
   ATP [cytosol] + H2O [cytosol] + Fe2+ [extracellular space] => ADP [cytosol] + Fe2+ [cytosol] + H+ [cytosol] + Phosphate [cytosol]
   Genes: WP_029512705.1 or WP_029512929.1

14. Folate transport via proton simport
   H+ [extracellular space] + Folate [extracellular space] <=> H+ [cytosol] + Folate [cytosol]

15. L glutamate transport via proton symport  reversible
   L-Glutamate [extracellular space] + H+ [extracellular space] <=> L-Glutamate [cytosol] + H+ [cytosol]

16. Hexadecanoate transport via proton symport
   H+ [periplasm] + Hexadecanoate (n-C16:0) [periplasm] => H+ [cytosol] + Hexadecanoate (n-C16:0) [cytosol]

17. L-histidine transport via ABC system, EC 3.6.3.21
   ATP [cytosol] + H2O [cytosol] + L-Histidine [extracellular space] => ADP [cytosol] + H+ [cytosol] + L-Histidine [cytosol] + Phosphate [cytosol]

18. Isethionate transport via ABC system
   ATP [cytosol] + H2O [cytosol] + Isethionate [extracellular space] => ADP [cytosol] + H+ [cytosol] + Phosphate [cytosol] + Isethionate [cytosol]

19. L-leucine transport via ABC system
   ATP [cytosol] + H2O [cytosol] + L-Leucine [extracellular space] => ADP [cytosol] + H+ [cytosol] + L-Leucine [cytosol] + Phosphate [cytosol]

20. L LACt3
   L-Lactate [cytosol] + H+ [extracellular space] => H+ [cytosol] + L-Lactate [extracellular space]

21. Magnesium transport in/out via permease (no H+)
   Magnesium [extracellular space] => Magnesium [cytosol]
   Genes: WP_029512580.1

22. Manganese transport in via proton symport
   H+ [extracellular space] + Mn2+ [extracellular space] => H+ [cytosol] + Mn2+ [cytosol]

23. Octadecanoate transport via proton symport
   H+ [periplasm] + Octadecanoate (n-C18:0) [periplasm] => H+ [cytosol] + Octadecanoate (n-C18:0) [cytosol]

24. Octadecenoate transport via proton symport
   H+ [periplasm] + Octadecenoate (n-C18:1) [periplasm] => H+ [cytosol] + Octadecenoate (n-C18:1) [cytosol]

25. Pdima translocase
   Phthiocerol dimycocerosate A (Mtb) [cytosol] => Phthiocerol dimycocerosate A (Mtb) [extracellular space]

26. L phenylalanine reversible transport via proton symport
   H+ [extracellular space] + L-Phenylalanine [extracellular space] <=> H+ [cytosol] + L-Phenylalanine [cytosol]

27. Phosphate transport via ABC system, EC 3.6.3.27
   ATP [cytosol] + H2O [cytosol] + Phosphate [extracellular space] => ADP [cytosol] + H+ [cytosol] + 2 Phosphate [cytosol]

28. Riboflavin transport in via proton symport
   H+ [extracellular space] + Riboflavin [extracellular space] => H+ [cytosol] + Riboflavin [cytosol]

29. L serine reversible transport via proton symport
   H+ [extracellular space] + L-Serine [extracellular space] <=> H+ [cytosol] + L-Serine [cytosol]

30. L threonine reversible transport via proton symport
   H+ [extracellular space] + L-Threonine [extracellular space] <=> H+ [cytosol] + L-Threonine [cytosol]

31. L tryptophan reversible transport via proton symport
   H+ [extracellular space] + L-Tryptophan [extracellular space] <=> H+ [cytosol] + L-Tryptophan [cytosol]

32. Tetradecanoate transport via proton symport
   H+ [periplasm] + Tetradecanoate (n-C14:0) [periplasm] => H+ [cytosol] + Tetradecanoate (n-C14:0) [cytosol]

33. UMP transport in via proton symport
   H+ [extracellular space] + UMP [extracellular space] <=> H+ [cytosol] + UMP [cytosol]

34. L valine reversible transport via proton symport
   H+ [extracellular space] + L-Valine [extracellular space] <=> H+ [cytosol] + L-Valine [cytosol]

35. Zinc transport via ABC system, EC 3.6.3.5
   ATP [cytosol] + H2O [cytosol] + Zinc [extracellular space] => ADP [cytosol] + H+ [cytosol] + Phosphate [cytosol] + Zinc [cytosol]

36. Cobalt transport via ABC system
   ATP [cytosol] + H2O [cytosol] + Co2+ [extracellular space] => ADP [cytosol] + Co2+ [cytosol] + H+ [cytosol] + Phosphate [cytosol]
   Genes: WP_029512471.1 and WP_029512472.1 and WP_029512473.1

37. Cobalt (Co+2) transport via diffusion (extracellular to cytoplasm)
   Co2+ [cytosol] <=> Co2+ [extracellular space]

Genes: WP_029512840.1, WP_029512471.1, WP_029512472.1, WP_029512473.1, WP_029512705.1, WP_029512929.1, WP_029512580.1

Subsystem: Transport